Organism: Mus musculus (translated from human by orthology)
Modification: cleavage

Substrates and sites (the sources may list a subunit or partner of the modifying enzyme):
Vim: Asp259 [HPRD; PMID 10469173, 11423904, 11514563]

Enzyme: Casp9
Protein name: Caspase-9